Pathway: Carotenoid biosynthesis - Pseudomonas muyukensis
KEGG pathway pmuy00906
Organism: Pseudomonas muyukensis (Prokaryotes > Bacteria > other Gammaproteobacteria > Pseudomonas)
Derived from the reference map by orthology, which does not show that the pathway is active here.
Class: Metabolism > Metabolism of terpenoids and polyketides

[Zeaxanthin biosynthesis, lycopene => beta-carotene => zeaxanthin (module M01045, partly present)]
(1) Lycopene => gamma-Carotene. Reaction R05341. No gene is listed for this step.
(2) gamma-Carotene => beta-Carotene. Reaction R03824. No gene is listed for this step.
(3) beta-Carotene => beta-Cryptoxanthin. beta-Carotene + 2 Reduced ferredoxin + H+ + Oxygen <=> beta-Cryptoxanthin + 2 Oxidized ferredoxin + H2O (R07558, EC 1.14.15.24). Catalysed by beta-carotene 3-hydroxylase: KSS95_15565.
(4) beta-Cryptoxanthin => Zeaxanthin. beta-Cryptoxanthin + 2 Reduced ferredoxin + H+ + Oxygen <=> Zeaxanthin + 2 Oxidized ferredoxin + H2O (R07559, EC 1.14.15.24). Catalysed by beta-carotene 3-hydroxylase: KSS95_15565.

[Further reactions]
* alpha-Carotene => Zeinoxanthin. alpha-Carotene + 2 Reduced ferredoxin + H+ + Oxygen <=> Zeinoxanthin + 2 Oxidized ferredoxin + H2O (R07530, EC 1.14.15.24). Catalysed by beta-carotene 3-hydroxylase: KSS95_15565.
* Canthaxanthin => Phoenicoxanthin. Canthaxanthin + 2 Reduced ferredoxin + H+ + Oxygen <=> Phoenicoxanthin + 2 Oxidized ferredoxin + H2O (R07568, EC 1.14.15.24). Catalysed by beta-carotene 3-hydroxylase: KSS95_15565.
* Phoenicoxanthin => Astaxanthin. Phoenicoxanthin + 2 Reduced ferredoxin + H+ + Oxygen <=> Astaxanthin + 2 Oxidized ferredoxin + H2O (R07572, EC 1.14.15.24). Catalysed by beta-carotene 3-hydroxylase: KSS95_15565.
* alpha-Cryptoxanthin => Lutein. alpha-Cryptoxanthin + 2 Reduced ferredoxin + H+ + Oxygen <=> Lutein + 2 Oxidized ferredoxin + H2O (R07851, EC 1.14.15.24). Catalysed by beta-carotene 3-hydroxylase: KSS95_15565.
* Echinenone => 3'-Hydroxyechinenone. Echinenone + 2 Reduced ferredoxin + H+ + Oxygen <=> 3'-Hydroxyechinenone + 2 Oxidized ferredoxin + H2O (R07561, EC 1.14.15.24). Catalysed by beta-carotene 3-hydroxylase: KSS95_15565.
* 3'-Hydroxyechinenone => Adonixanthin. 3'-Hydroxyechinenone + 2 Reduced ferredoxin + H+ + Oxygen <=> Adonixanthin + 2 Oxidized ferredoxin + H2O (R07569, EC 1.14.15.24). Catalysed by beta-carotene 3-hydroxylase: KSS95_15565.
* Echinenone => 3-Hydroxyechinenone. Echinenone + 2 Reduced ferredoxin + H+ + Oxygen <=> 3-Hydroxyechinenone + 2 Oxidized ferredoxin + H2O (R07562, EC 1.14.15.24). Catalysed by beta-carotene 3-hydroxylase: KSS95_15565.
* 3-Hydroxyechinenone => Adonixanthin. 3-Hydroxyechinenone + 2 Reduced ferredoxin + H+ + Oxygen <=> Adonixanthin + 2 Oxidized ferredoxin + H2O (R07570, EC 1.14.15.24). Catalysed by beta-carotene 3-hydroxylase: KSS95_15565.
